# Lipid metabolism > glycerolipid biosynthesis > phosphatidylethanolamine > mitochondrial phosphatidylserine decarboxylation pathway > membrane juxtaposition-dependent route > MICOS complex > component Mic60

Organism: Lupinus albus
Source: MapMan bin assignment (PLAZA 5.0)

Genes assigned to this bin (2):
- Lalb_Chr07g0184941
- Lalb_Chr13g0296081

Identifier: 5.2.4.3.2.1.1
Parent bin: Lipid metabolism > glycerolipid biosynthesis > phosphatidylethanolamine > mitochondrial phosphatidylserine decarboxylation pathway > membrane juxtaposition-dependent route > MICOS complex
